Chorismate biosynthesis in Trichophyton benhamiae CBS 112371

Class: Metabolic intermediate biosynthesis. Proteins placed by automatic annotation (unreviewed entries).

Sub-pathway: chorismate from D-erythrose 4-phosphate and phosphoenolpyruvate
Step 1 of 7: 3-deoxy-7-phosphoheptulonate synthase (EC 2.5.1.54). Genes: ARB_05917 (D4ANV0), ARB_00082 (D4AV73)
  D-erythrose 4-phosphate + phosphoenolpyruvate + H2O = 7-phospho-2-dehydro-3-deoxy-D-arabino-heptonate + phosphate [RHEA:14717]
Step 6 of 7: 3-phosphoshikimate 1-carboxyvinyltransferase (EC 2.5.1.19); 3-dehydroquinate synthase (EC 4.2.3.4); 3-dehydroquinate dehydratase (EC 4.2.1.10); shikimate dehydrogenase (NADP(+)) (EC 1.1.1.25); shikimate kinase (EC 2.7.1.71). Genes: ARB_05227 (D4ALM9)
  3-phosphoshikimate + phosphoenolpyruvate = 5-O-(1-carboxyvinyl)-3-phosphoshikimate + phosphate [RHEA:21256]
  7-phospho-2-dehydro-3-deoxy-D-arabino-heptonate = 3-dehydroquinate + phosphate [RHEA:21968]
  3-dehydroquinate = 3-dehydroshikimate + H2O [RHEA:21096]
  shikimate + NADP(+) = 3-dehydroshikimate + NADPH + H(+) [RHEA:17737]
  shikimate + ATP = 3-phosphoshikimate + ADP + H(+) [RHEA:13121]

Not placed at a step:
Other members. Genes: ARB_00177 (D4AVG4)
